Organism: Mycolicibacterium austroafricanum. Proteins placed by automatic annotation (unreviewed entries).

Sub-pathway: sn-glycerol 3-phosphate from glycerol
Step 1 of 1: glycerol kinase (EC 2.7.1.30). Genes: glpK_3 (AELLOGFF_05544, A0A5S9R5U4), glpK_2 (AELLOGFF_01589, A0A5S9R809)
  glycerol + ATP = sn-glycerol 3-phosphate + ADP + H(+) [RHEA:21644]

Pathway: glycerol degradation via glycerol kinase pathway (polyol metabolism) in Mycolicibacterium austroafricanum.
